One subsystem of AGORA2 Serratia rubidaea NCTC10848, a genome-scale metabolic model of Serratia rubidaea NCTC10848, version 2.01: 13 reactions and 13 genes.

1. Hexosaminidase, EC 3.2.1.52
   N,N-diacetylchitobiose + Water ⇌ 2 N-acetyl-D-glucosamine  (cytosol)
   Genes: DQN11_RS17490 or DQN11_RS20975

2. N-Acetylglucosamine Kinase, EC 2.7.1.59
   N-acetyl-D-glucosamine + ATP → N-acetyl-D-glucosamine 6-phosphate(2-) + ADP + proton  (cytosol)

3. N-Acetylglucosamine-6-Phosphate Deacetylase, EC 3.5.1.25
   N-acetyl-D-glucosamine 6-phosphate(2-) + Water → Acetate + D-Glucosamine 6-phosphate  (cytosol)
   Genes: DQN11_RS17520

4. Glucosamine-6-Phosphate Deaminase, EC 3.5.99.6
   D-Glucosamine 6-phosphate + Water → D-Fructose 6-phosphate + Ammonium  (cytosol)
   Genes: DQN11_RS17515

5. Glutamine-Fructose-6-Phosphate Transaminase, EC 2.6.1.16
   D-Fructose 6-phosphate + L-glutamine → D-Glucosamine 6-phosphate + L-glutamate  (cytosol)
   Genes: DQN11_RS23645

6. Hexokinase (D-Glucosamine:ATP), EC 2.7.1.1, 2.7.1.8
   ATP + D-Glucosamine → ADP + D-Glucosamine 6-phosphate + proton  (cytosol)

7. UDP-N-Acetylglucosamine Diphosphorylase, EC 2.7.7.23
   N-Acetyl-D-glucosamine 1-phosphate + proton + UTP → Diphosphate + UDP-N-acetyl-alpha-D-glucosamine(2-)  (cytosol)
   Genes: DQN11_RS23640 and DQN11_RS23640

8. UDP-N-acetylglucosamine 2-epimerase, EC 5.1.3.14
   UDP-N-acetyl-alpha-D-glucosamine(2-) ⇌ UDP-N-acetyl-D-mannosamine  (cytosol)
   Genes: DQN11_RS00645

9. UDP-N-acetyl-D-mannosamine oxidoreductase, EC 1.1.1.336
   Water + 2 Nicotinamide adenine dinucleotide + UDP-N-acetyl-D-mannosamine → 3 proton + 2 Nicotinamide adenine dinucleotide - reduced + UDP-N-acetyl-D-mannosaminouronate  (cytosol)
   Genes: DQN11_RS00650

10. UDP-N-acetyl-D-glucosamine 2-epimerase (Hydrolysis), EC 3.2.1.183, 5.1.3.14, 5.1.3.7
   Water + UDP-N-acetyl-alpha-D-glucosamine(2-) ⇌ N-acetyl-D-mannosamine + proton + UDP  (cytosol)
   Genes: DQN11_RS00645

11. UDP-N-Acetylglucosamine 4-Epimerase, EC 5.1.3.7
   UDP-N-acetyl-alpha-D-glucosamine(2-) ⇌ UDP-N-acetyl-D-galactosamine(2-)  (cytosol)
   Genes: DQN11_RS15735 or DQN11_RS09540 or DQN11_RS00480

12. UDP-N-acetylglucosamine acyltransferase, EC 2.3.1.129
   (R)-3-Hydroxytetradecanoyl-[acyl-carrier protein] + UDP-N-acetyl-alpha-D-glucosamine(2-) ⇌ acyl carrier protein + UDP-3-O-(3-hydroxytetradecanoyl)-N-acetylglucosamine  (cytosol)
   Genes: DQN11_RS05085

13. UDP-N-acetylglucosamine 1-carboxyvinyltransferase (EC 2.5.1.7)
   Phosphoenolpyruvate + UDP-N-acetyl-alpha-D-glucosamine(2-) ⇌ hydrogenphosphate + UDP-N-acetyl-3-O-(1-carboxyvinyl)-D-glucosamine  (cytosol)
   Genes: DQN11_RS02115

Genes: DQN11_RS17520, DQN11_RS17490, DQN11_RS20975, DQN11_RS17515, DQN11_RS23645, DQN11_RS00650, DQN11_RS00645, DQN11_RS15735, DQN11_RS09540, DQN11_RS00480, DQN11_RS05085, DQN11_RS02115, DQN11_RS23640

Subsystem: Aminosugar metabolism